Organism: Corallococcus aberystwythensis. Proteins placed by automatic annotation (unreviewed entries).

Sub-pathway: N(2)-acetyl-L-ornithine from L-glutamate
Step 2 of 4: acetylglutamate kinase (EC 2.7.2.8). Genes: argB (D7W81_15110, A0A3A8QFA6)
  N-acetyl-L-glutamate + ATP = N-acetyl-L-glutamyl 5-phosphate + ADP [RHEA:14629]
Step 3 of 4: N-acetyl-gamma-glutamyl-phosphate reductase (EC 1.2.1.38). Genes: argC (D7W81_15135, A0A3A8QDA3), argC (D7W81_14725, A0A3A8QQ06)
  N-acetyl-L-glutamate 5-semialdehyde + phosphate + NADP(+) = N-acetyl-L-glutamyl 5-phosphate + NADPH + H(+) [RHEA:21588]
Step 4 of 4: acetylornithine transaminase (EC 2.6.1.11). Genes: argD (D7W81_16165, A0A3A8QCU0)
  N(2)-acetyl-L-ornithine + 2-oxoglutarate = N-acetyl-L-glutamate 5-semialdehyde + L-glutamate [RHEA:18049]

Sub-pathway: carbamoyl phosphate from bicarbonate
Step 1 of 1: carbamoyl-phosphate synthase (glutamine-hydrolyzing) (EC 6.3.5.5). Genes: carA (D7W81_01025, A0A3A8R0K9)
  hydrogencarbonate + L-glutamine + 2 ATP + H2O = carbamoyl phosphate + L-glutamate + 2 ADP + phosphate + 2 H(+) [RHEA:18633]
  L-glutamine + H2O = L-glutamate + NH4(+) [RHEA:15889]
Step 1 of 1: carbamoyl-phosphate synthase (glutamine-hydrolyzing) (EC 6.3.5.5); carbamoyl-phosphate synthase (ammonia) (EC 6.3.4.16). Genes: carB (D7W81_36450, A0A3A8PV48)
  hydrogencarbonate + L-glutamine + 2 ATP + H2O = carbamoyl phosphate + L-glutamate + 2 ADP + phosphate + 2 H(+) [RHEA:18633]
  hydrogencarbonate + NH4(+) + 2 ATP = carbamoyl phosphate + 2 ADP + phosphate + 2 H(+) [RHEA:18029]

Sub-pathway: L-arginine from L-ornithine and carbamoyl phosphate
Step 3 of 3: argininosuccinate lyase (EC 4.3.2.1). Genes: argH (D7W81_15120, A0A3A8QIA5)
  2-(N(omega)-L-arginino)succinate = fumarate + L-arginine [RHEA:24020]

Not placed at a step:
Member: N-succinylornithine carbamoyltransferase (EC 2.1.3.11). Genes: argF' (D7W81_15105, A0A3A8QDD7)
  N(2)-succinyl-L-ornithine + carbamoyl phosphate = N(2)-succinyl-L-citrulline + phosphate + H(+) [RHEA:25884]
Other members. Genes: argR (D7W81_15100, A0A3A8QDE1), argG (D7W81_15125, A0A3A8QG42)

Pathway: L-arginine biosynthesis (amino-acid biosynthesis) in Corallococcus aberystwythensis.
